One subsystem of Gut microbiome atlas model msp_0057, a genome-scale metabolic model of Roseburia sp. CAG:45 & sp. 2789STDY5608886 (metagenomic species pangenome msp_0057): 14 reactions.
The model file names no subsystems; reactions are grouped by the subsystem or pathway that their identifiers have in BiGG, VMH, KEGG or MetaCyc, so a group may be only a fragment of its pathway.

- NADH + H+ + Dihydrofolate -> NAD + Tetrahydrofolate in the cytosol. 5,6,7,8-Tetrahydrofolate:NAD+ oxidoreductase (EC 1.5.1.3), no gene assigned.
- ATP + Formate + Tetrahydrofolate -> ADP + Phosphate + 10-Formyltetrahydrofolate in the cytosol. Formate:tetrahydrofolate ligase (ADP-forming) (EC 3.5.4.9, 6.3.4.3), no gene assigned.
- H2O + 5-10-Methenyltetrahydrofolate <-> H+ + 10-Formyltetrahydrofolate in the cytosol. 5,10-Methenyltetrahydrofolate 5-hydrolase(decyclizing) (EC 3.5.4.9, 6.3.4.3), no gene assigned.
- 10-Formyltetrahydrofolate + L-Methionyl-tRNA -> H+ + Tetrahydrofolate + N-Formylmethionyl-tRNA in the cytosol. 10-Formyltetrahydrofolate:L-methionyl-tRNA N-formyltransferase (EC 2.1.2.9), no gene assigned.
- 2 NADP + Tetrahydrofolate -> 2 NADPH + 2 H+ + Folate in the cytosol. dihydrofolate reductase (EC 1.5.1.3), no gene assigned.
- 2 NAD + Tetrahydrofolate <-> 2 NADH + 2 H+ + Folate in the cytosol. 5,6,7,8-Tetrahydrofolate:NAD+ oxidoreductase (EC 1.5.1.3), no gene assigned.
- NADPH + H+ + Dihydrofolate -> NADP + Tetrahydrofolate in the cytosol. 5,6,7,8-Tetrahydrofolate:NADP+ oxidoreductase (EC 1.5.1.3), no gene assigned.
- NADP + 5-10-Methylenetetrahydrofolate <-> NADPH + 5-10-Methenyltetrahydrofolate in the cytosol. 5,10-methylenetetrahydrofolate:NADP+ oxidoreductase (EC 1.5.1.5), no gene assigned.
- H2O + 5-10-Methenyltetrahydrofolate + GAR -> 2 H+ + Tetrahydrofolate + N-Formyl-GAR in the cytosol. rxn03005 (EC 2.1.2.2), no gene assigned.
- NADPH + H+ + 5-10-Methylenetetrahydrofolate -> NADP + 5-Methyltetrahydrofolate in the cytosol. 5-methyltetrahydrofolate:NADP+ oxidoreductase (EC 1.5.1.20, 1.7.99.5), no gene assigned.
- NAD + Dihydrofolate -> NADH + H+ + Folate in the cytosol. Dihydrofolate:NAD+ oxidoreductase (EC 1.5.1.3), no gene assigned.
- NADP + Dihydrofolate -> NADPH + H+ + Folate in the cytosol. Dihydrofolate:NADP+ oxidoreductase (EC 1.5.1.3), no gene assigned.
- ATP + 5-Formyltetrahydrofolate -> ADP + Phosphate + 5-10-Methenyltetrahydrofolate in the cytosol. 5-Formyltetrahydrofolate cyclo-ligase (ADP-forming) (EC 6.3.3.2), no gene assigned.
- NADH + H+ + 5-10-Methylenetetrahydrofolate -> NAD + 5-Methyltetrahydrofolate in the cytosol. 5-methyltetrahydrofolate:NAD+ oxidoreductase (EC 1.5.1.20), no gene assigned.

Subsystem: One carbon pool by folate